# Nucleotide metabolism > pyrimidines > catabolism > alanine aminotransferase (PYD4)

Organism: Eucalyptus grandis
Source: MapMan bin assignment (PLAZA 5.0)

Genes assigned to this bin (2):
- LOC104425091 (alanine--glyoxylate aminotransferase 2 homolog 3, mitochondrial)
- LOC104415816 (alanine--glyoxylate aminotransferase 2 homolog 1, mitochondrial)

Identifier: 6.2.4.6
Parent bin: Nucleotide metabolism > pyrimidines > catabolism
